# DNA replication - Sneathiella marina
KEGG pathway snea03030
Organism: Sneathiella marina (Prokaryotes > Bacteria > Alphaproteobacteria > Sneathiella)
The steps and any description are KEGG's general ones. This genome's genes are matched to them by orthology.
Class: Genetic Information Processing > Replication and repair

Genes
* dnaQ (NBZ79_00170): DNA polymerase III subunit epsilon [K02342; EC 2.7.7.7]
* NBZ79_02325: 3'-5' exonuclease [K02342; EC 2.7.7.7]
* dnaE (NBZ79_10520): DNA polymerase III subunit alpha [K02337; EC 2.7.7.7]
* NBZ79_01995: DNA polymerase III subunit gamma/tau [K02343; EC 2.7.7.7]
* NBZ79_10220: DNA polymerase III subunit delta' [K02341; EC 2.7.7.7]
* holA (NBZ79_00365): DNA polymerase III subunit delta [K02340; EC 2.7.7.7]
* NBZ79_12400: DNA polymerase III subunit chi [K02339; EC 2.7.7.7]
* dnaN (NBZ79_00020): DNA polymerase III subunit beta [K02338; EC 2.7.7.7]
* NBZ79_12500: replicative DNA helicase [K02314; EC 5.6.2.3]
* dnaG (NBZ79_05380): DNA primase [K02316; EC 2.7.7.101]
* ssb (NBZ79_11815): single-stranded DNA-binding protein [K03111]
* rnhA (NBZ79_04190): ribonuclease HI [K03469; EC 3.1.26.4]
* NBZ79_04290: ribonuclease HII [K03470; EC 3.1.26.4]
* polA (NBZ79_18995): DNA polymerase I [K02335; EC 2.7.7.7]
* ligA (NBZ79_14560): NAD-dependent DNA ligase LigA [K01972; EC 6.5.1.2]
